(R)-pantothenate biosynthesis in Sporosarcina ureilytica

Class: Cofactor biosynthesis. Proteins placed by automatic annotation (unreviewed entries).

Sub-pathway: (R)-pantoate from 3-methyl-2-oxobutanoate
Step 1 of 2: 3-methyl-2-oxobutanoate hydroxymethyltransferase (EC 2.1.2.11). Genes: panB (BI350_11215, A0A1D8JKG9)
  (6R)-5,10-methylene-5,6,7,8-tetrahydrofolate + 3-methyl-2-oxobutanoate + H2O = 2-dehydropantoate + (6S)-5,6,7,8-tetrahydrofolate [RHEA:11824]
Step 2 of 2: 2-dehydropantoate 2-reductase (EC 1.1.1.169). Genes: BI350_07130 (A0A1D8JF55), BI350_12960 (A0A1D8JI47)
  (R)-pantoate + NADP(+) = 2-dehydropantoate + NADPH + H(+) [RHEA:16233]

Sub-pathway: beta-alanine from L-aspartate
Step 1 of 1: aspartate 1-decarboxylase (EC 4.1.1.11). Genes: panD (BI350_11205, A0A1D8JH53)
  L-aspartate + H(+) = beta-alanine + CO2 [RHEA:19497]

Sub-pathway: (R)-pantothenate from (R)-pantoate and beta-alanine
Step 1 of 1: pantoate--beta-alanine ligase (AMP-forming) (EC 6.3.2.1). Genes: panC (BI350_11210, A0A1D8JKH1)
  (R)-pantoate + beta-alanine + ATP = (R)-pantothenate + AMP + diphosphate + H(+) [RHEA:10912]
